One subsystem of EMBL GEMs Streptomyces cattleya NRRL 8057 DSM 46488, a genome-scale metabolic model of Streptomyces cattleya NRRL 8057 DSM 46488: 3 reactions and 2 genes.
The model file names no subsystems; reactions are grouped by the subsystem or pathway that their identifiers have in BiGG, VMH, KEGG or MetaCyc, so a group may be only a fragment of its pathway.

1. Dehydrogluconokinase, EC 2.7.1.13
   ATP + 2 H+ + 2-Dehydro-D-gluconate → ADP + 6-Phospho-2-dehydro-D-gluconate  (cytosol)
   Genes: WP_014144584.1

2. Phosphogluconate 2 dehydrogenase, EC 1.1.1.43
   NADPH + 6-Phospho-2-dehydro-D-gluconate ⇌ 6-Phospho-D-gluconate + 2 H+ + NADP+  (cytosol)
   Genes: WP_014626676.1

3. GADktpp, EC 1.1.99.3
   FAD [cytosol] + D-Gluconate [periplasm] ⇌ FADH2 [cytosol] + 2-Dehydro-D-gluconate [periplasm]

Subsystem: Glycolysis